# Teichoic acid biosynthesis - Pantoea alfalfae
KEGG pathway palf00552
Organism: Pantoea alfalfae (Prokaryotes > Bacteria > Enterobacteria > Pantoea)
Derived from the reference map by orthology, which does not show that the pathway is active here.
Class: Metabolism > Glycan biosynthesis and metabolism

Teichoic acids (TAs) are a class of cell surface glycopolymers found in the cell wall of Gram-positive bacteria. They are anionic polymers consisting of glycerol phosphate (GroP) or ribitol phosphate (RboP) repeat units linked by phosphodiester bonds. There are two types of teichoic acids: wall teichoic acid (WTA), which is attached to peptidoglycan by a disaccharide linkage unit, and lipoteichoic acid (LTA), which is attached to the plasma membrane by the Glc-DAG anchor. The repat units of both WTA and LTA may further be modified by glycosyl residues and/or D-alanine esters, generating structural variations.

Reactions:
  di-trans,poly-cis-Undecaprenyl diphosphate => di-trans,poly-cis-Undecaprenyl phosphate. di-trans,poly-cis-Undecaprenyl diphosphate + H2O <=> di-trans,poly-cis-Undecaprenyl phosphate + Orthophosphate (R05627, EC 3.6.1.27). Catalysed by undecaprenyl-diphosphatase: bacA (K6R05_03110); undecaprenyl-diphosphatase: ybjG (K6R05_12790).
  UDP-N-acetyl-D-glucosamine + di-trans,poly-cis-Undecaprenyl phosphate => N-Acetyl-alpha-D-glucosaminyl-diphospho-ditrans,octacis-undecaprenol. UDP-N-acetyl-D-glucosamine + di-trans,poly-cis-Undecaprenyl phosphate <=> N-Acetyl-alpha-D-glucosaminyl-diphospho-ditrans,octacis-undecaprenol + UMP (R12859, EC 2.7.8.33). Catalysed by UDP-GlcNAc:undecaprenyl-phosphate/decaprenyl-phosphate GlcNAc-1-phosphate transferase: wecA (K6R05_18025).
